Propanoate degradation in Serinicoccus hydrothermalis

Class: Organic acid metabolism. Proteins placed by automatic annotation (unreviewed entries).

Member: aconitate hydratase (EC 4.2.1.3). Genes: SGUI_0584 (A0A1B1N960)
  citrate = D-threo-isocitrate [RHEA:10336]
Member: methylisocitrate lyase (EC 4.1.3.30). Genes: SGUI_1803 (A0A1B1NCN2)
  (2S,3R)-3-hydroxybutane-1,2,3-tricarboxylate = pyruvate + succinate [RHEA:16809]
Member: 3-isopropylmalate dehydratase (EC 4.2.1.33). Genes: leuC (SGUI_1284, A0A1B1NB75)
  (2R,3S)-3-isopropylmalate = (2S)-2-isopropylmalate [RHEA:32287]
